EMBL GEMs Pseudoxanthomonas suwonensis 11 1: genome-scale metabolic model of Pseudoxanthomonas suwonensis 11 1
Built automatically with CarveMe from the RefSeq genome (Machado et al. 2018, PMID 30192979).

The model has 1582 reactions, 1157 metabolites and 727 genes. Metabolites by compartment: cytosol 804, periplasm 202, extracellular space 151.
The model file names no subsystems; reactions are grouped by the subsystem or pathway that their identifiers have in BiGG, VMH, KEGG or MetaCyc, so a group may be only a fragment of its pathway.

Subsystems (reactions, genes):
- Exchange and demand reactions: 153, 0
- Glycerophospholipid metabolism: 147, 15
- Cofactor and Prosthetic Group Biosynthesis: 134, 110
- Transport, Inner Membrane: 114, 44
- Cell Envelope Biosynthesis: 103, 37
- Nucleotide Salvage Pathway: 79, 53
- Alternate Carbon Metabolism: 69, 58
- Transport, Outer Membrane Porin: 63, 4
- Membrane Lipid Metabolism: 53, 25
- Transport: 50, 43
- Inorganic Ion Transport and Metabolism: 33, 29
- Arginine and proline metabolism: 32, 23
- Transport, extracellular: 29, 19
- Murein Recycling: 27, 21
- Transport, Outer Membrane: 24, 13
- Purine and Pyrimidine Biosynthesis: 23, 23
- Lipopolysaccharide Biosynthesis / Recycling: 22, 16
- Reactions with no subsystem: 20, 13
- Tyrosine, Tryptophan, and Phenylalanine Metabolism: 19, 22
- Valine, leucine, and isoleucine metabolism: 17, 12
- Glycolysis / Gluconeogenesis: 17, 22
- Lysine metabolism: 16, 8
- Histidine metabolism: 16, 15
- Oxidative Phosphorylation: 16, 39
- Methionine Metabolism: 15, 14
- Pentose phosphate pathway: 14, 12
- Folate Metabolism: 13, 13
- Threonine and Lysine Metabolism: 12, 14
- Murein Biosynthesis: 12, 8
- Pyruvate metabolism: 11, 11
- Cysteine Metabolism: 11, 15
- PHAs Metabolism: 10, 1
- Citric Acid Cycle: 10, 14
- Nitrogen metabolism: 9, 9
- Glycine and Serine Metabolism: 9, 10
- Tyrosine metabolism: 7, 4
- Amino acids and related molecules: 7, 6
- Lipids: 6, 3
- Vitamins and Cofactor Biosynthesis: 6, 4
- Alanine and Aspartate Metabolism: 6, 9
- Aromatic Compounds Degradation, B Ketoadipate pathway: 6, 3
- Mannan Metabolism: 6, 2
- Anaplerotic Reactions: 6, 7
- Aromatic Compound degradation: 5, 1
- Valine, leucine and isoleucine degradation: 5, 2
- Glutamate metabolism: 5, 7
- NAD Metabolism: 5, 3
- Methylglyoxal Metabolism: 4, 4
- Xylan Metabolism: 4, 3
- 4 hydroxyphenylacetate catabolism: 3, 1
- Fatty Acid Degradation: 3, 3
- Amino Acid Metabolism: 3, 2
- Purine metabolism: 3, 0
- Starch and sucrose metabolism: 3, 3
- Energy Metabolism: 3, 1
- Folate biosynthesis: 3, 2
- Fatty acid activation: 3, 1
- Galactose metabolism: 3, 0
- Glucan Metabolism: 3, 1
- Glycine, serine, alanine, and threonine metabolism: 3, 2
- Glyoxylate Metabolism: 3, 2
- Carbohydrates and related molecules: 3, 2
- Nucleotide Metabolism: 2, 2
- Nucleotides: 2, 3
- Purine synthesis: 2, 1
- TCA cycle: 2, 2
- Glycine, serine and threonine metabolism: 2, 1
- Cellulose Metabolism: 2, 2
- Pyrimidine metabolism: 2, 2
- Riboflavin metabolism: 2, 2
- Central Metabolism: 2, 3
- Fructose and mannose metabolism: 2, 1
- Membrane bioenergetics: 2, 1
- Biomass and maintenance functions: 2, 3
- Gluconeogenesis: 2, 2
- Pentose and glucuronate interconversions: 1, 1
- Pyruvate Met: 1, 1
- Nucleotides and nucleic acids: 1, 0
- Thiamine metabolism: 1, 0
- IMP Biosynthesis: 1, 2
- Glycerolipid metabolism: 1, 1
- Urea cycle/amino group metabolism: 1, 1
- Other Amino Acid Metabolism: 1, 1
- Photosynthesis: 1, 0
- DGLU transport: 1, 0
- Calvin cycle/Pentose phosphate pathway: 1, 1
- Glutathione metabolism: 1, 1
- Butanoate metabolism: 1, 1
- Terpenoid backbone biosynthesis: 1, 1
- Citrate cycle (TCA cycle): 1, 1
- Channel-type facilitator: 1, 5
- Laminarine Metabolism: 1, 1
- Polyprenyl Metabolism: 1, 1
- 1 2 Propanediol Catabolism: 1, 1
- Inositol Metabolism: 1, 1
- Propanoate metabolism: 1, 1
- Other: 1, 0
- Photorespiration/Glyoxylate Degredation: 1, 1
- Aromatic Acid Breakdown: 1, 1
- Fatty Acid Metabolism: 1, 0
- Respiration: 1, 1
- Vitamin B6 metabolism: 1, 2
- Alternate Carbon source: 1, 0
- Secondary transporters: 1, 1
- Alanine, aspartate and glutamate metabolism: 1, 0
- SUCC transport: 1, 1
- SUC transport: 1, 0
- Phosphate and sulfur: 1, 1
- Lipopolysaccharide biosynthesis: 1, 0
- Cofactor and Prosthetic Group Metabolism: 1, 4
- Tryptophan metabolism: 1, 1
- Aromatic Compounds Degradation, Toluene Pathway: 1, 0

Biomass reaction Biomass reaction: 0.000215957 10-Formyltetrahydrofolate + 0.497466 L-Alanine + 0.000215957 S-Adenosyl-L-methionine + 0.286451 L-Arginine + 0.233442 L-Asparagine + 0.233442 L-Aspartate + 52.4155 ATP + 0.00504062 Calcium + 0.00504062 Chloride + 0.000557809 Coenzyme A + 9.68419e-05 Co2+ + 0.129292 CTP + 0.000686609 Cu2+ + 0.0886878 L-Cysteine + 0.0253397 DATP + 0.0261638 DCTP + 0.0261638 DGTP + 0.0253397 DTTP + 0.000215957 Flavin adenine dinucleotide oxidized + 0.00650293 Fe2+ + 0.00756142 Fe3+ + 0.254849 L-Glutamine + 0.254849 L-Glutamate + 0.59329 Glycine + 0.208303 GTP + 47.0666 H2O + 0.0917461 L-Histidine + 0.281354 L-Isoleucine + 0.189029 Potassium + 0.436303 L-Leucine + 0.332324 L-Lysine + 0.148832 L-Methionine + 0.00840103 Magnesium + 0.000215957 5,10-Methylenetetrahydrofolate + 0.000669178 Mn2+ + 9.68419e-05 Menaquinol 8 + 0.00177318 Nicotinamide adenine dinucleotide + 0.000432883 Nicotinamide adenine dinucleotide phosphate + 0.179414 L-Phenylalanine + 0.214074 L-Proline + 0.000215957 Pyridoxal 5'-phosphate + 0.000215957 Riboflavin + 0.208977 L-Serine + 0.004201 Sulfate + 0.000215957 5,6,7,8-Tetrahydrofolate + 0.000215957 Thiamine diphosphate + 0.245675 L-Threonine + 0.0550478 L-Tryptophan + 0.133541 L-Tyrosine + 0.0968419 Undecaprenyl-diphospho-N-acetylmuramoyl-(N-acetylglucosamine)-L-ala-D-glu-meso-2,6-diaminopimeloyl-D-ala-D-ala + 0.139553 UTP + 0.409798 L-Valine + 0.000330231 Zinc => 52.2462 ADP + 52.2462 H+ + 52.242 Phosphate + 0.749462 Diphosphate